Glutathione biosynthesis in Trichoderma reesei QM6a

Class: Sulfur metabolism. Proteins placed by automatic annotation (unreviewed entries).

Sub-pathway: glutathione from L-cysteine and L-glutamate
Step 1 of 2: glutamate--cysteine ligase (EC 6.3.2.2). Genes: TRIREDRAFT_57430 (G0RDX8)
  L-cysteine + L-glutamate + ATP = gamma-L-glutamyl-L-cysteine + ADP + phosphate + H(+) [RHEA:13285]
Step 2 of 2: glutathione synthase (EC 6.3.2.3). Genes: TRIREDRAFT_104972 (G0RD22)
  gamma-L-glutamyl-L-cysteine + glycine + ATP = glutathione + ADP + phosphate + H(+) [RHEA:13557]

Not placed at a step:
Other members. Genes: TRIREDRAFT_75838 (G0RE03)
